AT1G68670 targets
Arabidopsis thaliana, PlantRegMap

Family: G2-like
Product: myb-like transcription factor family protein
Method: promoter motif matches that lie in conserved elements or pass the FunTFBS conservation filter

Targets with a functional binding site (FunTFBS) (8):
DCL1, PFA-DSP5, AT1G29520, AT3G14260, CCB3, ENOC, AT5G15710, AT4G11750

Targets with a motif in a conserved element (126):
4CL3, 5PTASE11, ACLB-1, ACP2, AGL21, AHP3, ALN, AOC4, ASL9, AT1G06240, AT1G06510, AT1G09935, AT1G13360, AT1G15385, AT1G23240, AT1G26773, AT1G33030, AT1G48170, AT1G52860, AT1G52870, AT1G64370, AT1G67780, AT1G67930, AT1G70900, AT1G77138,
AT2G01070, AT2G02510, AT2G04850, AT2G07734, AT2G19310, AT2G20740, AT2G30690, AT2G31560, AT2G34190, AT2G35480, AT2G35640, AT2G36810, AT2G37880, AT2G39910, AT2G41890, AT2G42920, AT2G44340, AT2G46200, AT2G46890, AT3G01130, AT3G01350, AT3G01720, AT3G02910, AT3G04184, AT3G05320,
AT3G07460, AT3G10610, AT3G12940, AT3G13672, AT3G23680, AT3G45810, AT3G49100, AT3G50860, AT3G51070, AT3G52072, AT3G52570, AT3G53960, AT3G63290, AT3G66652, AT4G14490, AT4G16155, AT4G16710, AT4G20190, AT4G20290, AT4G23470, AT4G27790, AT4G33540, AT4G34415, AT4G34810, AT4G36420,
AT4G37170, AT4G37175, AT5G02502, AT5G02505, AT5G03420, AT5G14650, AT5G16860, AT5G26010, AT5G37470, AT5G37570, AT5G52330, AT5G55270, AT5G56200, AT5G64680, AT5G64735, AT5G67220, ATMG00290, ATMG01010, BG1, CCB1, CDKB2;2, COR413IM1, CORI3, CYCB3;1, DABB1,
DGK2, EBS, EID1, EMB2107, EMB2794, ESK1, ETR2, GAUT4, GC4, GCL2, HIPP21, ISPD, KUP5, MEE3, NACA5, NF-YA2, NRPB12, PRMT10, SCI1, SLD2, SPL14, TBL3, TPR14, TXR1, XBAT33,
ZCF125
